EMBL GEMs Pseudomonas anguilliseptica DSM 12111: genome-scale metabolic model of Pseudomonas anguilliseptica DSM 12111
Built automatically with CarveMe from the RefSeq genome (Machado et al. 2018, PMID 30192979).

The model has 1482 reactions, 1072 metabolites and 878 genes. Metabolites by compartment: cytosol 790, periplasm 174, extracellular space 108.
The model file names no subsystems; reactions are grouped by the subsystem or pathway that their identifiers have in BiGG, VMH, KEGG or MetaCyc, so a group may be only a fragment of its pathway.

Subsystems (reactions, genes):
- Cell Envelope Biosynthesis: 130, 57
- Glycerophospholipid metabolism: 129, 24
- Cofactor and Prosthetic Group Biosynthesis: 129, 122
- Transport, Inner Membrane: 123, 66
- Exchange and demand reactions: 111, 0
- Nucleotide Salvage Pathway: 80, 57
- Transport, Outer Membrane Porin: 61, 6
- Membrane Lipid Metabolism: 51, 28
- Transport: 48, 47
- Alternate Carbon Metabolism: 41, 43
- Arginine and proline metabolism: 38, 32
- Transport, extracellular: 29, 22
- Lipopolysaccharide Biosynthesis / Recycling: 29, 24
- Inorganic Ion Transport and Metabolism: 26, 30
- Murein Recycling: 25, 20
- PHAs Metabolism: 24, 5
- Purine and Pyrimidine Biosynthesis: 21, 24
- Valine, leucine, and isoleucine metabolism: 20, 13
- Oxidative Phosphorylation: 20, 57
- Tyrosine, Tryptophan, and Phenylalanine Metabolism: 19, 24
- Lysine metabolism: 16, 10
- Transport, Outer Membrane: 15, 9
- Glycolysis / Gluconeogenesis: 15, 20
- Histidine metabolism: 15, 17
- Reactions with no subsystem: 14, 11
- Threonine and Lysine Metabolism: 13, 16
- Murein Biosynthesis: 12, 9
- Citric Acid Cycle: 11, 17
- Cysteine Metabolism: 11, 14
- Alanine and Aspartate Metabolism: 11, 17
- Pentose phosphate pathway: 11, 10
- Methionine Metabolism: 10, 12
- Pyruvate metabolism: 8, 10
- Nitrogen metabolism: 8, 8
- Glycine and Serine Metabolism: 8, 12
- Folate Metabolism: 8, 11
- Anaplerotic Reactions: 6, 6
- Aromatic Compounds Degradation, B Ketoadipate pathway: 5, 2
- Lipids: 5, 3
- Vitamins and Cofactor Biosynthesis: 5, 3
- Valine, leucine and isoleucine degradation: 5, 3
- Glutamate metabolism: 5, 7
- 4 hydroxyphenylacetate catabolism: 4, 1
- Sulfur metabolism: 4, 4
- Methylglyoxal Metabolism: 4, 4
- Aromatic Compound degradation: 4, 1
- Amino Acid Metabolism: 4, 4
- Fatty Acid Metabolism: 4, 1
- Amino acids and related molecules: 4, 3
- NAD Metabolism: 4, 2
- TCA cycle: 3, 4
- Folate biosynthesis: 3, 2
- Carbohydrates and related molecules: 3, 1
- Glyoxylate and dicarboxylate metabolism: 3, 3
- Glycine, serine, alanine, and threonine metabolism: 3, 3
- Tyrosine metabolism: 2, 1
- Fatty Acid Degradation: 2, 2
- Propanoate metabolism: 2, 3
- Nucleotides and nucleic acids: 2, 1
- Glycerolipid metabolism: 2, 2
- Redox Metabolism: 2, 2
- Glycine, serine and threonine metabolism: 2, 2
- Alternate Carbon and Nitrogen source, Amines and Polyamines Metabolism: 2, 2
- Other Amino Acid Metabolism: 2, 2
- Pyrimidine metabolism: 2, 2
- Riboflavin metabolism: 2, 3
- Energy Metabolism: 2, 1
- Central Metabolism: 2, 2
- Galactose metabolism: 2, 0
- Biomass and maintenance functions: 2, 3
- Gluconeogenesis: 2, 2
- Respiration: 2, 2
- Benzoate degradation: 1, 1
- Aminosugars metabolism: 1, 0
- Pyruvate Met: 1, 1
- Nucleotide Metabolism: 1, 0
- Purine synthesis: 1, 0
- Thiamine metabolism: 1, 0
- IMP Biosynthesis: 1, 2
- Transport, ABC system: 1, 2
- Purine metabolism: 1, 0
- Tetrahydrobiopterin: 1, 0
- Fatty acid activation: 1, 1
- Glyoxylate Metabolism: 1, 1
- Glutathione metabolism: 1, 3
- Butanoate metabolism: 1, 1
- Terpenoid backbone biosynthesis: 1, 1
- Channel-type facilitator: 1, 4
- Polyprenyl Metabolism: 1, 1
- Other: 1, 0
- Photorespiration/Glyoxylate Degredation: 1, 1
- Aromatic Acid Breakdown: 1, 1
- Homogentisate Pathway: 1, 1
- Nucleotides: 1, 2
- Alanine, aspartate and glutamate metabolism: 1, 1
- SUCC transport: 1, 1
- Lipopolysaccharide biosynthesis: 1, 1
- Cofactor and Prosthetic Group Metabolism: 1, 3
- Nucleotide interconversion: 1, 0
- Tryptophan metabolism: 1, 2
- Aminosugar metabolism: 1, 2
- UREA CYCLE: 1, 7

Biomass reaction Biomass reaction: 0.000215957 10-Formyltetrahydrofolate + 0.497466 L-Alanine + 0.000215957 S-Adenosyl-L-methionine + 0.286451 L-Arginine + 0.233442 L-Asparagine + 0.233442 L-Aspartate + 52.4155 ATP + 0.00504062 Calcium + 0.00504062 Chloride + 0.000557809 Coenzyme A + 9.68419e-05 Co2+ + 0.129292 CTP + 0.000686609 Cu2+ + 0.0886878 L-Cysteine + 0.0253397 DATP + 0.0261638 DCTP + 0.0261638 DGTP + 0.0253397 DTTP + 0.000215957 Flavin adenine dinucleotide oxidized + 0.00650293 Fe2+ + 0.00756142 Fe3+ + 0.254849 L-Glutamine + 0.254849 L-Glutamate + 0.59329 Glycine + 0.208303 GTP + 47.0666 H2O + 0.0917461 L-Histidine + 0.281354 L-Isoleucine + 0.189029 Potassium + 0.436303 L-Leucine + 0.332324 L-Lysine + 0.148832 L-Methionine + 0.00840103 Magnesium + 0.000215957 5,10-Methylenetetrahydrofolate + 0.000669178 Mn2+ + 9.68419e-05 Menaquinol 8 + 0.00177318 Nicotinamide adenine dinucleotide + 0.000432883 Nicotinamide adenine dinucleotide phosphate + 0.179414 L-Phenylalanine + 0.214074 L-Proline + 0.000215957 Pyridoxal 5'-phosphate + 0.000215957 Riboflavin + 0.208977 L-Serine + 0.004201 Sulfate + 0.000215957 5,6,7,8-Tetrahydrofolate + 0.000215957 Thiamine diphosphate + 0.245675 L-Threonine + 0.0550478 L-Tryptophan + 0.133541 L-Tyrosine + 0.0968419 Undecaprenyl-diphospho-N-acetylmuramoyl-(N-acetylglucosamine)-L-ala-D-glu-meso-2,6-diaminopimeloyl-D-ala-D-ala + 0.139553 UTP + 0.409798 L-Valine + 0.000330231 Zinc => 52.2462 ADP + 52.2462 H+ + 52.242 Phosphate + 0.749462 Diphosphate